Pathway: O-Antigen nucleotide sugar biosynthesis - Ruminococcus gauvreauii
KEGG pathway rgv00541
Organism: Ruminococcus gauvreauii (Prokaryotes > Bacteria > Clostridia > Ruminococcus)
Genes are placed on KEGG's reference pathway by orthology. The organism may not use every step.
Class: Metabolism > Glycan biosynthesis and metabolism

dTDP-L-Rha biosynthesis, Glc-1P => dTDP-L-Rha (module M00793, complete in this genome)
(1) D-Glucose 1-phosphate => dTDP-glucose. dTTP + D-Glucose 1-phosphate <=> Diphosphate + dTDP-glucose (R02328, EC 2.7.7.24). Catalysed by glucose-1-phosphate thymidylyltransferase: rfbA (NQ502_13660), rfbA (NQ502_17190).
(2) dTDP-glucose => dTDP-4-oxo-6-deoxy-D-glucose. dTDP-glucose <=> dTDP-4-oxo-6-deoxy-D-glucose + H2O (R06513, EC 4.2.1.46). Catalysed by dTDP-glucose 4,6-dehydratase: rfbB (NQ502_13655), rfbB (NQ502_17195).
(3) dTDP-4-oxo-6-deoxy-D-glucose <=> dTDP-4-dehydro-beta-L-rhamnose (R06514, EC 5.1.3.13). Catalysed by dTDP-4-dehydrorhamnose 3,5-epimerase: rfbC (NQ502_13665).
(4) dTDP-4-dehydro-beta-L-rhamnose => dTDP-L-rhamnose. dTDP-L-rhamnose + NADP+ <=> dTDP-4-dehydro-beta-L-rhamnose + NADPH + H+ (R02777, EC 1.1.1.133). Catalysed by dTDP-4-dehydrorhamnose reductase: rfbD (NQ502_13700), rfbD (NQ502_17200).

CDP-Abe biosynthesis, Glc-1P => CDP-Abe (module M01030, partly present)
(1) D-Glucose 1-phosphate <=> CDP-glucose. CTP + D-Glucose 1-phosphate <=> Diphosphate + CDP-glucose (R00956, EC 2.7.7.33). Catalysed by glucose-1-phosphate cytidylyltransferase: rfbF (NQ502_08000).
(2) CDP-glucose => CDP-4-dehydro-6-deoxy-D-glucose. CDP-glucose <=> CDP-4-dehydro-6-deoxy-D-glucose + H2O (R02426, EC 4.2.1.45). Catalysed by CDP-glucose 4,6-dehydratase: rfbG (NQ502_07995).
(3) CDP-4-dehydro-6-deoxy-D-glucose => CDP-4-dehydro-3,6-dideoxy-D-glucose. CDP-4-dehydro-3,6-dideoxy-D-glucose + NAD+ + H2O <=> CDP-4-dehydro-6-deoxy-D-glucose + NADH + H+ (R03391, EC 1.17.1.1). Catalysed by CDP-4-dehydro-6-deoxyglucose reductase, E1: rfbH (NQ502_07990). Alternatively: CDP-4-dehydro-3,6-dideoxy-D-glucose + NADP+ + H2O <=> CDP-4-dehydro-6-deoxy-D-glucose + NADPH + H+ (R03392, EC 1.17.1.1). Catalysed by CDP-4-dehydro-6-deoxyglucose reductase, E1: rfbH.
(4) CDP-4-dehydro-3,6-dideoxy-D-glucose => CDP-abequose. Reaction R08711. No gene is listed for this step.

Further reactions
* dTDP-4-oxo-6-deoxy-D-glucose => dTDP-4-amino-4,6-dideoxy-D-galactose. dTDP-4-amino-4,6-dideoxy-D-galactose + 2-Oxoglutarate <=> dTDP-4-oxo-6-deoxy-D-glucose + L-Glutamate (R04438, EC 2.6.1.59). Catalysed by dTDP-4-amino-4,6-dideoxygalactose transaminase: rffA (NQ502_13735).
* UDP-2-acetamido-4-dehydro-2,6-dideoxyglucose => UDP-2-acetamido-4-amino-2,4,6-trideoxy-D-galactose. UDP-2-acetamido-4-dehydro-2,6-dideoxyglucose + L-Glutamate <=> UDP-2-acetamido-4-amino-2,4,6-trideoxy-D-galactose + 2-Oxoglutarate (R13442, EC 2.6.1.-). Catalysed by UDP-4-amino-4,6-dideoxy-N-acetyl-beta-L-altrosamine / UDP-2-acetamido-4-dehydro-2,6-dideoxyglucose transaminase: NQ502_17105.
* N-Acetylneuraminate => N-Acetyl-D-mannosamine. N-Acetylneuraminate <=> N-Acetyl-D-mannosamine + Pyruvate (R01811, EC 4.1.3.3). Catalysed by N-acetylneuraminate lyase: NQ502_15045.

Modules complete in this genome
* dTDP-L-Rha biosynthesis, Glc-1P => dTDP-L-Rha (M00793)
